Organism: Couchioplanes caeruleus subsp. caeruleus. Proteins placed by automatic annotation (unreviewed entries).

Sub-pathway: menaquinol from 1,4-dihydroxy-2-naphthoate
Step 2 of 2: demethylmenaquinone methyltransferase (EC 2.1.1.163). Genes: menG (BG844_20610, A0A1K0GJG6)
  a 2-demethylmenaquinol + S-adenosyl-L-methionine = a menaquinol + S-adenosyl-L-homocysteine + H(+) [RHEA:42640]

Not placed at a step:
Member: futalosine hydrolase (EC 3.2.2.26). Genes: mqnB (BG844_18985, A0A1K0GTV8)
  futalosine + H2O = dehypoxanthine futalosine + hypoxanthine [RHEA:25904]
Member: aminodeoxyfutalosine synthase (EC 2.5.1.120). Genes: mqnE (BG844_05235, A0A1K0GS51)
  3-[(1-carboxyvinyl)-oxy]benzoate + S-adenosyl-L-methionine + H2O = 6-amino-6-deoxyfutalosine + hydrogencarbonate + L-methionine + H(+) [RHEA:33075]
Member: cyclic dehypoxanthinyl futalosine synthase (EC 1.21.98.1). Genes: mqnC (BG844_20605, A0A1K0FHW0)
  dehypoxanthine futalosine + S-adenosyl-L-methionine = cyclic dehypoxanthinylfutalosinate + 5'-deoxyadenosine + L-methionine + H(+) [RHEA:33083]
Member: 5,8-dihydroxy-2-naphthoate synthase (EC 4.1.99.29). Genes: mqnD (BG844_18990, A0A1K0GNT2)
  cyclic dehypoxanthinylfutalosinate = 1,4-dihydroxy-6-naphthoate + dihydroxyacetone [RHEA:33087]
Member: chorismate dehydratase (EC 4.2.1.151). Genes: mqnA (BG844_05185, A0A1K0FR10)
  chorismate = 3-[(1-carboxyvinyl)-oxy]benzoate + H2O [RHEA:40051]

Pathway: menaquinone biosynthesis (quinol/quinone metabolism) in Couchioplanes caeruleus subsp. caeruleus.
